Pathway: Glycine, serine and threonine metabolism - Halorussus limi
KEGG pathway halx00260
Organism: Halorussus limi (Prokaryotes > Archaea > Methanobacteriota > Halorussus)
Derived from the reference map by orthology, which does not show that the pathway is active here.
Class: Metabolism > Amino acid metabolism

[Threonine biosynthesis, aspartate => homoserine => threonine (module M00018, complete in this genome)]
Step 1: L-Aspartate => 4-Phospho-L-aspartate. ATP + L-Aspartate <=> ADP + 4-Phospho-L-aspartate (R00480, EC 2.7.2.4). Catalysed by aspartate kinase: M0R89_06630.
Step 2: 4-Phospho-L-aspartate => L-Aspartate 4-semialdehyde. L-Aspartate 4-semialdehyde + Orthophosphate + NADP+ <=> 4-Phospho-L-aspartate + NADPH + H+ (R02291, EC 1.2.1.11). Catalysed by aspartate-semialdehyde dehydrogenase: asd (M0R89_00380).
Step 3: L-Aspartate 4-semialdehyde <=> L-Homoserine. L-Homoserine + NAD+ <=> L-Aspartate 4-semialdehyde + NADH + H+ (R01773, EC 1.1.1.3). Catalysed by homoserine dehydrogenase: M0R89_09105. Alternatively: L-Homoserine + NADP+ <=> L-Aspartate 4-semialdehyde + NADPH + H+ (R01775, EC 1.1.1.3). Catalysed by homoserine dehydrogenase: M0R89_09105.
Step 4: L-Homoserine => O-Phospho-L-homoserine. ATP + L-Homoserine <=> ADP + O-Phospho-L-homoserine (R01771, EC 2.7.1.39). Catalysed by homoserine kinase: M0R89_02620.
Step 5: O-Phospho-L-homoserine => L-Threonine. O-Phospho-L-homoserine + H2O <=> L-Threonine + Orthophosphate (R01466, EC 4.2.3.1). Catalysed by threonine synthase: M0R89_05035, thrC (M0R89_05970), M0R89_06920, M0R89_12420, M0R89_18350.

[Glycine cleavage system (module M00621, complete in this genome)]
Step 1: Glycine + Lipoylprotein <=> [Protein]-S8-aminomethyldihydrolipoyllysine + CO2 (R03425, EC 1.4.4.2). Catalysed by glycine cleavage system P protein (glycine dehydrogenase) subunit 1: gcvPA (M0R89_01440); glycine cleavage system P protein (glycine dehydrogenase) subunit 2: gcvPB (M0R89_01435).
Step 2: [Protein]-S8-aminomethyldihydrolipoyllysine + Tetrahydrofolate <=> Dihydrolipoylprotein + 5,10-Methylenetetrahydrofolate + Ammonia (R04125, EC 2.1.2.10). Catalysed by glycine cleavage system T protein (aminomethyltransferase): gcvT (M0R89_01450), M0R89_09355.
Step 3: Dihydrolipoylprotein => Lipoylprotein. Dihydrolipoylprotein + NAD+ <=> Lipoylprotein + NADH + H+ (R03815, EC 1.8.1.4). Catalysed by dihydrolipoyl dehydrogenase: lpdA (M0R89_06785).
Step 4: From the substrate of step 2: Glycine + Tetrahydrofolate => Ammonia + 5,10-Methylenetetrahydrofolate. Glycine + Tetrahydrofolate + NAD+ <=> 5,10-Methylenetetrahydrofolate + Ammonia + CO2 + NADH + H+ (R01221, EC 1.4.1.27). Catalysed by glycine cleavage system P protein (glycine dehydrogenase) subunit 1: gcvPA; glycine cleavage system P protein (glycine dehydrogenase) subunit 2: gcvPB; dihydrolipoyl dehydrogenase: lpdA; glycine cleavage system T protein (aminomethyltransferase): gcvT, M0R89_09355; glycine cleavage system H protein: gcvH (M0R89_01445).

[Betaine degradation, bacteria, betaine => pyruvate (module M00975, partly present)]
Step 1: Betaine => N,N-Dimethylglycine. Reaction R13016. No gene is listed for this step.
Step 2: N,N-Dimethylglycine => Sarcosine. Reaction R01564 or R01565 or R13028. No gene is listed for this step.
Step 3: Sarcosine => Glycine. Sarcosine + H2O + Oxygen <=> Glycine + Formaldehyde + Hydrogen peroxide (R00610, EC 1.5.3.1). Catalysed by sarcosine oxidase: solA (M0R89_12260).
Step 4: Glycine <=> L-Serine. 5,10-Methylenetetrahydrofolate + Glycine + H2O <=> Tetrahydrofolate + L-Serine (R00945, EC 2.1.2.1). Catalysed by glycine hydroxymethyltransferase: M0R89_01070.
Step 5: L-Serine => Pyruvate. L-Serine <=> Pyruvate + Ammonia (R00220, EC 4.3.1.19). Catalysed by threonine dehydratase: ilvA (M0R89_06775), ilvA (M0R89_06865).

[Serine biosynthesis, glycerate-3P => serine (module M00020, partly present)]
Step 1: 3-Phospho-D-glycerate <=> 3-Phosphonooxypyruvate. 3-Phospho-D-glycerate + NAD+ <=> 3-Phosphonooxypyruvate + NADH + H+ (R01513, EC 1.1.1.95). Catalysed by D-3-phosphoglycerate dehydrogenase / 2-oxoglutarate reductase: serA (M0R89_06005).
Step 2: 3-Phosphonooxypyruvate <=> O-Phospho-L-serine. Reaction R04173. No gene is listed for this step.
Step 3: O-Phospho-L-serine => L-Serine. O-Phospho-L-serine + H2O <=> L-Serine + Orthophosphate (R00582, EC 3.1.3.3). Catalysed by phosphoserine phosphatase: serB (M0R89_07695).

[Further reactions]
L-Cystathionine <=> L-Cysteine. L-Cystathionine + H2O <=> L-Cysteine + Ammonia + 2-Oxobutanoate (R01001, EC 4.4.1.1). Catalysed by cystathionine gamma-lyase: M0R89_03500, M0R89_15460.
L-Threonine <=> Glycine. L-Threonine <=> Glycine + Acetaldehyde (R00751, EC 4.1.2.48). Catalysed by threonine aldolase: M0R89_05870.
Glycine <=> Glyoxylate. Glycine + 2-Oxoglutarate <=> Glyoxylate + L-Glutamate (R00372, EC 2.6.1.44). Catalysed by alanine-glyoxylate transaminase / serine-glyoxylate transaminase / serine-pyruvate transaminase: M0R89_17545.
Glycine <=> L-Allothreonine. L-Allothreonine <=> Glycine + Acetaldehyde (R06171, EC 4.1.2.48). Catalysed by threonine aldolase: M0R89_05870.
L-Threonine => 2-Oxobutanoate. L-Threonine <=> 2-Oxobutanoate + Ammonia (R00996, EC 4.3.1.19). Catalysed by threonine dehydratase: ilvA.
L-Serine <=> Hydroxypyruvate. L-Serine + Pyruvate <=> Hydroxypyruvate + L-Alanine (R00585, EC 2.6.1.51). Catalysed by alanine-glyoxylate transaminase / serine-glyoxylate transaminase / serine-pyruvate transaminase: M0R89_17545.
L-Serine <=> Glycine. L-Serine + Glyoxylate <=> Hydroxypyruvate + Glycine (R00588, EC 2.6.1.45). Catalysed by alanine-glyoxylate transaminase / serine-glyoxylate transaminase / serine-pyruvate transaminase: M0R89_17545.
L-Serine => L-Tryptophan. L-Serine + Indoleglycerol phosphate <=> L-Tryptophan + D-Glyceraldehyde 3-phosphate + H2O (R02722, EC 4.2.1.20). Catalysed by tryptophan synthase alpha chain: trpA (M0R89_11065); tryptophan synthase beta chain: trpB (M0R89_08810), trpB (M0R89_11060).
D-Glycerate => 2-Phospho-D-glycerate. D-Glycerate + ATP <=> 2-Phospho-D-glycerate + ADP (R08572, EC 2.7.1.165). Catalysed by glycerate 2-kinase: M0R89_21240.
2-Phospho-D-glycerate <=> 3-Phospho-D-glycerate (R01518, EC 5.4.2.12). Catalysed by 2,3-bisphosphoglycerate-independent phosphoglycerate mutase: gpmI (M0R89_02515).

[Modules complete in this genome]
Threonine biosynthesis, aspartate => homoserine => threonine (M00018)
Glycine cleavage system (M00621)
